Protein lipoylation via endogenous pathway in Micromonospora haikouensis

Class: Protein modification. Proteins placed by automatic annotation (unreviewed entries).

Sub-pathway: protein N(6)-(lipoyl)lysine from octanoyl-[acyl-carrier-protein]
Step 1 of 2: lipoyl(octanoyl) transferase (EC 2.3.1.181). Genes: lipB (TK50_23225, A0A0D0WXM6)
  octanoyl-[ACP] + L-lysyl-[protein] = N(6)-octanoyl-L-lysyl-[protein] + holo-[ACP] + H(+) [RHEA:17665]
Step 2 of 2: lipoyl synthase (EC 2.8.1.8). Genes: lipA (TK50_23210, A0A0D0WTW8)
  [[Fe-S] cluster scaffold protein carrying a second [4Fe-4S](2+) cluster] + N(6)-octanoyl-L-lysyl-[protein] + 2 oxidized [2Fe-2S]-[ferredoxin] + 2 S-adenosyl-L-methionine + 4 H(+) = [[Fe-S] cluster scaffold protein] + N(6)-[(R)-dihydrolipoyl]-L-lysyl-[protein] + 4 Fe(3+) + 2 hydrogen sulfide + 2 5'-deoxyadenosine + 2 L-methionine + 2 reduced [2Fe-2S]-[ferredoxin] [RHEA:16585]
